Sec pathway in Methylobacter S3L5C

Genome GCF_022788635.1 (Gammaproteobacteria); 8 of 9 orthologous groups present.

- SecA, Preprotein translocase subunit SecA (COG0653): KKZ03_RS01290 (WP_243219522.1, 908 aa)
- SecB, Preprotein translocase subunit SecB (COG1952): KKZ03_RS14320 (WP_243217494.1, 156 aa)
- SecE, Preprotein translocase subunit SecE (COG0690): KKZ03_RS03165 (WP_243220004.1, 131 aa)
- SecG, Protein translocase subunit SecG (COG1314): KKZ03_RS01080 (WP_243219431.1, 147 aa)
- SecY, Preprotein translocase subunit SecY (COG0201): KKZ03_RS03000 (WP_243221739.1, 433 aa)
- Srp, Signal recognition particle GTPase Srp/Ffh (COG0541): KKZ03_RS01600 (WP_243219664.1, 451 aa)
- FtsY, Signal recognition particle GTPase FtsY (COG0552): KKZ03_RS20480 (WP_243218592.1, 648 aa)
- YidC, Membrane protein insertase Oxa1/YidC/SpoIIIJ (COG0706): KKZ03_RS05295 (WP_243220500.1, 571 aa)
Not found in this genome: Oxa1 (COG1422)
